Brucella sp. 2716

Carbohydrate-active enzymes of this genome, by CAZy family (locus or protein name [GenBank protein]).
Taxonomy ID: 2975052
Lineage: cellular organisms; Bacteria; Pseudomonadati; Pseudomonadota; Alphaproteobacteria; Hyphomicrobiales; Brucellaceae; Brucella/Ochrobactrum group; Brucella; unclassified Brucella
Glycoside Hydrolases (GH) in 21 proteins; GlycosylTransferases (GT) in 33 proteins; Carbohydrate Esterases (CE) in 3 proteins; Carbohydrate-Binding Modules (CBM) in 2 proteins

GH3
  NYO66_04080 (NagZ) [UWF59705.1]
GH9
  NYO66_15535 [UWF60394.1]
GH23
  NYO66_03075 [UWF59935.1]
  NYO66_00350 [UWF59028.1]
  NYO66_07260 [UWF58372.1]
  NYO66_06935 [UWF58316.1]
GH24
  NYO66_05380 [UWF58019.1]
GH25
  NYO66_12790 [UWF60942.1]
  NYO66_06955 [UWF58319.1]
GH102
  NYO66_09990 [UWF58858.1]
GH103
  NYO66_00180 [UWF58995.1]
  NYO66_10865 [UWF60582.1]
  NYO66_08900 [UWF58666.1]
  NYO66_06960 [UWF58320.1]
GH108
  NYO66_03970 [UWF59683.1]
GH140
  NYO66_12550 [UWF60896.1]
GHnc
  NYO66_10860 [UWF60581.1]
  NYO66_15895 [UWF60456.1]
  NYO66_05835 [UWF58107.1]
GT2
  NYO66_11150 [UWF60636.1]
  NYO66_01395 [UWF59223.1]
  NYO66_12530 [UWF60892.1]
  NYO66_02465 [UWF59414.1]
  NYO66_11020 [UWF60611.1]
  NYO66_12515 [UWF60889.1]
  NYO66_04130 [UWF59712.1]
  NYO66_02575 [UWF59425.1]
GT4
  NYO66_03650 (fragment) [UWF59623.1]
  NYO66_12485 [UWF60883.1]
  NYO66_12540 [UWF60894.1]
  NYO66_12480 [UWF60882.1]
  NYO66_12490 [UWF60884.1]
  NYO66_07210 [UWF58363.1]
GT4+GT2
  NYO66_02490 (fragment) [UWF59417.1]
GT19
  NYO66_05585 (LpxB) [UWF58057.1]
GT25
  NYO66_01515 [UWF59244.1]
GT25+GT121
  NYO66_02945 [UWF59933.1]
GT26
  NYO66_11010 [UWF60609.1]
GT28
  NYO66_06880 (MurG) [UWF58306.1]
GT30
  NYO66_14850 (WaaA) [UWF60273.1]
GT32
  NYO66_05115 [UWF59891.1]
GT51
  NYO66_02785 [UWF59463.1]
  NYO66_00580 [UWF59068.1]
  NYO66_08670 (MtgA) [UWF58625.1]
  NYO66_05285 [UWF58003.1]
GT84+GH189+GH94
  NYO66_00550 (CgS) [UWF59062.1]
GT102+GT103
  NYO66_02550 (fragment) [UWF59424.1]
GT119
  NYO66_06885 (FtsW) [UWF58307.1]
GTnc
  NYO66_01825 [UWF59300.1]
CE4
  NYO66_01635 (PuuE) [UWF59265.1]
CE9
  NYO66_11800 (NagA) [UWF60755.1]
CE11
  NYO66_06845 (LpxC) [UWF58299.1]
CBM50
  NYO66_02070 [UWF59345.1]
  NYO66_05495 [UWF58040.1]